fatty acid salvage in Penicillium solitum
Subsystem of Psolitum (Penicillium-GEMs), a genome-scale metabolic model of Penicillium solitum. It holds 5 reactions and 12 genes.
The model file names no subsystems; reactions are grouped by the subsystem or pathway that their identifiers have in BiGG, VMH, KEGG or MetaCyc, so a group may be only a fragment of its pathway.

- ATP + CoA + decanoate -> AMP + diphosphate + decanoyl-CoA in the CCO-CYTOSOL. no name ENZRXN-20733, encoded by PENSP10T00000000586 or PENSP10T00000001319 or PENSP10T00000003755 or PENSP10T00000009124.
- H+ + decanoyl-CoA + an oxidized electron-transfer flavoprotein -> a reduced electron-transfer flavoprotein + trans-dec-2-enoyl-CoA in the CCO-CYTOSOL. no name ENZRXN-21369, encoded by PENSP10T00000011391 or PENSP10T00000011910.
- trans-dec-2-enoyl-CoA + H2O -> (S)-3-hydroxydecanoyl-CoA in the CCO-CYTOSOL. no name ENZRXN-20736, encoded by PENSP10T00000004423 or PENSP10T00000012107.
- (S)-3-hydroxydecanoyl-CoA + NAD+ -> 3-oxodecanoyl-CoA + H+ + NADH in the CCO-CYTOSOL. no name ENZRXN-20737, encoded by PENSP10T00000011762 or PENSP10T00000012075.
- 3-oxodecanoyl-CoA + CoA -> acetyl-CoA + octanoyl-CoA in the CCO-CYTOSOL. no name ENZRXN-20738, encoded by PENSP10T00000005541 or PENSP10T00000006019.